Pathway: Polyketide sugar unit biosynthesis - Phormidium yuhuli
KEGG pathway pyh00523
Organism: Phormidium yuhuli (Prokaryotes > Bacteria > Cyanobacteriota > Phormidium)
Derived from the reference map by orthology, which does not show that the pathway is active here.
Only part of this genome's gene assignments is listed here.
Class: Metabolism > Metabolism of terpenoids and polyketides

dTDP-L-Rha biosynthesis, Glc-1P => dTDP-L-Rha (module M00793, complete in this genome):
1) D-Glucose 1-phosphate => dTDP-glucose. dTTP + D-Glucose 1-phosphate <=> Diphosphate + dTDP-glucose (R02328, EC 2.7.7.24). Catalysed by glucose-1-phosphate thymidylyltransferase: NEA10_02135.
2) dTDP-glucose => dTDP-4-oxo-6-deoxy-D-glucose. dTDP-glucose <=> dTDP-4-oxo-6-deoxy-D-glucose + H2O (R06513, EC 4.2.1.46). Catalysed by dTDP-glucose 4,6-dehydratase: rfbB (NEA10_08975).
3) dTDP-4-oxo-6-deoxy-D-glucose <=> dTDP-4-dehydro-beta-L-rhamnose (R06514, EC 5.1.3.13). Catalysed by dTDP-4-dehydrorhamnose 3,5-epimerase: rfbC (NEA10_03120).
4) dTDP-4-dehydro-beta-L-rhamnose => dTDP-L-rhamnose. dTDP-L-rhamnose + NADP+ <=> dTDP-4-dehydro-beta-L-rhamnose + NADPH + H+ (R02777, EC 1.1.1.133). Catalysed by dTDP-4-dehydrorhamnose reductase: rfbD (NEA10_03125).

Modules complete in this genome:
* dTDP-L-Rha biosynthesis, Glc-1P => dTDP-L-Rha (M00793)
